Organism: Zostera marina
Source: PlantRegMap (part 2 of 2)
Method: promoter scan with the factor's binding motif, no further support

Genes with the motif in their promoter, continued:
Zosma2g02610, Zosma2g02620, Zosma2g02630, Zosma2g02670, Zosma2g02690, Zosma2g02720, Zosma2g02770, Zosma2g02780, Zosma2g02790, Zosma2g02880, Zosma2g03130, Zosma2g03140, Zosma2g03160, Zosma2g03210, Zosma2g03240, Zosma2g03320, Zosma2g03330, Zosma2g03340, Zosma2g03510, Zosma301g00020, Zosma302g00070, Zosma303g00020, Zosma303g00040, Zosma303g00050, Zosma303g00080,
Zosma303g00090, Zosma303g00110, Zosma303g00120, Zosma303g00140, Zosma303g00190, Zosma304g00030, Zosma305g00010, Zosma306g00140, Zosma306g00160, Zosma306g00170, Zosma306g00220, Zosma306g00250, Zosma307g00120, Zosma307g00130, Zosma307g00180, Zosma307g00190, Zosma307g00280, Zosma308g00030, Zosma309g00090, Zosma30g00040, Zosma30g00060, Zosma30g00110, Zosma30g00120, Zosma30g00140, Zosma30g00160,
Zosma30g00170, Zosma30g00180, Zosma30g00220, Zosma30g00260, Zosma30g00280, Zosma30g00320, Zosma30g00330, Zosma30g00360, Zosma30g00370, Zosma30g00560, Zosma30g00570, Zosma30g00700, Zosma30g00720, Zosma30g00740, Zosma30g00790, Zosma30g00820, Zosma30g00840, Zosma30g00870, Zosma30g00900, Zosma30g00960, Zosma30g00970, Zosma30g00980, Zosma30g01100, Zosma310g00050, Zosma310g00130,
Zosma311g00050, Zosma312g00030, Zosma313g00020, Zosma313g00030, Zosma313g00040, Zosma313g00130, Zosma313g00140, Zosma315g00020, Zosma315g00030, Zosma315g00040, Zosma315g00050, Zosma315g00060, Zosma317g00050, Zosma317g00150, Zosma317g00160, Zosma317g00310, Zosma318g00080, Zosma318g00120, Zosma319g00050, Zosma31g00040, Zosma31g00100, Zosma31g00270, Zosma31g00280, Zosma31g00360, Zosma31g00370,
Zosma31g00670, Zosma31g00720, Zosma31g00770, Zosma31g00780, Zosma31g00870, Zosma31g01070, Zosma31g01120, Zosma31g01130, Zosma31g01160, Zosma31g01240, Zosma31g01300, Zosma31g01350, Zosma31g01370, Zosma31g01510, Zosma320g00040, Zosma320g00070, Zosma320g00100, Zosma320g00110, Zosma322g00040, Zosma323g00010, Zosma323g00040, Zosma323g00050, Zosma323g00070, Zosma323g00100, Zosma323g00130,
Zosma323g00140, Zosma323g00190, Zosma323g00200, Zosma324g00080, Zosma324g00090, Zosma324g00100, Zosma324g00120, Zosma324g00160, Zosma324g00170, Zosma324g00180, Zosma324g00190, Zosma324g00220, Zosma324g00240, Zosma325g00020, Zosma3266g00010, Zosma327g00040, Zosma327g00090, Zosma329g00010, Zosma32g00040, Zosma32g00080, Zosma32g00140, Zosma32g00150, Zosma32g00170, Zosma32g00290, Zosma32g00340,
Zosma32g00460, Zosma32g00490, Zosma32g00590, Zosma32g00620, Zosma32g00690, Zosma32g00700, Zosma32g00720, Zosma32g00820, Zosma32g00910, Zosma32g00920, Zosma32g00930, Zosma32g00950, Zosma32g01000, Zosma330g00010, Zosma330g00070, Zosma330g00080, Zosma330g00090, Zosma331g00030, Zosma331g00040, Zosma331g00080, Zosma331g00100, Zosma332g00030, Zosma332g00040, Zosma334g00040, Zosma335g00010,
Zosma335g00030, Zosma336g00060, Zosma337g00020, Zosma338g00010, Zosma338g00070, Zosma338g00080, Zosma338g00090, Zosma338g00120, Zosma338g00190, Zosma339g00010, Zosma339g00020, Zosma339g00030, Zosma339g00040, Zosma339g00080, Zosma339g00090, Zosma33g00010, Zosma33g00040, Zosma33g00050, Zosma33g00100, Zosma33g00120, Zosma33g00140, Zosma33g00180, Zosma33g00230, Zosma33g00240, Zosma33g00270,
Zosma33g00410, Zosma33g00460, Zosma33g00470, Zosma33g00490, Zosma33g00500, Zosma33g00530, Zosma33g00540, Zosma33g00610, Zosma33g00690, Zosma33g00710, Zosma33g00790, Zosma33g00850, Zosma33g00890, Zosma33g00920, Zosma33g00970, Zosma33g01030, Zosma33g01080, Zosma33g01170, Zosma33g01180, Zosma33g01240, Zosma33g01330, Zosma340g00100, Zosma342g00010, Zosma342g00060, Zosma342g00070,
Zosma342g00100, Zosma342g00120, Zosma342g00140, Zosma342g00160, Zosma342g00210, Zosma342g00220, Zosma343g00030, Zosma344g00070, Zosma345g00020, Zosma345g00070, Zosma345g00100, Zosma345g00110, Zosma345g00130, Zosma345g00140, Zosma345g00200, Zosma346g00010, Zosma349g00010, Zosma349g00110, Zosma34g00090, Zosma34g00200, Zosma34g00390, Zosma34g00430, Zosma34g00440, Zosma34g00610, Zosma34g00690,
Zosma34g00740, Zosma34g00840, Zosma34g00950, Zosma34g01030, Zosma34g01050, Zosma34g01090, Zosma34g01120, Zosma34g01130, Zosma350g00040, Zosma350g00090, Zosma350g00100, Zosma350g00170, Zosma351g00100, Zosma351g00110, Zosma351g00120, Zosma351g00190, Zosma353g00040, Zosma353g00090, Zosma353g00110, Zosma356g00040, Zosma356g00080, Zosma356g00110, Zosma356g00160, Zosma356g00180, Zosma35g00090,
Zosma35g00170, Zosma35g00180, Zosma35g00190, Zosma35g00200, Zosma35g00210, Zosma35g00300, Zosma35g00360, Zosma35g00380, Zosma35g00390, Zosma35g00400, Zosma35g00420, Zosma35g00440, Zosma35g00500, Zosma35g00530, Zosma35g00540, Zosma35g00570, Zosma35g00670, Zosma35g00690, Zosma35g00790, Zosma35g00820, Zosma35g00840, Zosma361g00010, Zosma361g00020, Zosma361g00080, Zosma361g00090,
Zosma361g00140, Zosma361g00170, Zosma366g00030, Zosma366g00040, Zosma366g00140, Zosma366g00170, Zosma368g00010, Zosma36g00100, Zosma36g00110, Zosma36g00140, Zosma36g00150, Zosma36g00160, Zosma36g00210, Zosma36g00260, Zosma36g00270, Zosma36g00310, Zosma36g00470, Zosma36g00510, Zosma36g00640, Zosma36g00690, Zosma36g00730, Zosma36g00780, Zosma36g00790, Zosma371g00050, Zosma372g00070,
Zosma372g00120, Zosma373g00050, Zosma373g00060, Zosma373g00120, Zosma373g00130, Zosma373g00150, Zosma373g00160, Zosma373g00260, Zosma373g00270, Zosma374g00020, Zosma374g00090, Zosma374g00100, Zosma374g00180, Zosma375g00050, Zosma375g00080, Zosma375g00090, Zosma375g00100, Zosma375g00120, Zosma375g00200, Zosma376g00050, Zosma376g00070, Zosma376g00080, Zosma376g00110, Zosma376g00150, Zosma376g00170,
Zosma376g00180, Zosma379g00080, Zosma379g00150, Zosma379g00200, Zosma37g00040, Zosma37g00050, Zosma37g00090, Zosma37g00100, Zosma37g00120, Zosma37g00170, Zosma37g00200, Zosma37g00210, Zosma37g00240, Zosma37g00350, Zosma37g00360, Zosma37g00370, Zosma37g00390, Zosma37g00440, Zosma37g00470, Zosma37g00480, Zosma37g00500, Zosma37g00540, Zosma37g00550, Zosma37g00620, Zosma37g00680,
Zosma37g00770, Zosma37g00780, Zosma37g00790, Zosma37g00800, Zosma37g00820, Zosma37g00830, Zosma37g00890, Zosma37g00900, Zosma37g00910, Zosma37g00940, Zosma37g00950, Zosma37g00990, Zosma37g01120, Zosma37g01150, Zosma37g01180, Zosma37g01260, Zosma37g01270, Zosma37g01300, Zosma37g01320, Zosma37g01340, Zosma37g01380, Zosma37g01470, Zosma381g00030, Zosma381g00050, Zosma383g00020,
Zosma383g00030, Zosma383g00070, Zosma383g00080, Zosma385g00080, Zosma386g00030, Zosma386g00040, Zosma386g00070, Zosma387g00030, Zosma388g00040, Zosma388g00060, Zosma388g00100, Zosma389g00130, Zosma38g00030, Zosma38g00080, Zosma38g00090, Zosma38g00100, Zosma38g00130, Zosma38g00190, Zosma38g00210, Zosma38g00270, Zosma38g00280, Zosma38g00310, Zosma38g00320, Zosma38g00360, Zosma38g00400,
Zosma38g00420, Zosma38g00550, Zosma38g00570, Zosma38g00600, Zosma38g00610, Zosma38g00630, Zosma38g00660, Zosma38g00670, Zosma38g00700, Zosma38g00740, Zosma38g00810, Zosma38g00900, Zosma38g00910, Zosma38g00920, Zosma38g00930, Zosma38g00960, Zosma38g00980, Zosma38g00990, Zosma38g01025, Zosma38g01140, Zosma38g01270, Zosma38g01290, Zosma38g01340, Zosma38g01350, Zosma38g01360,
Zosma38g01390, Zosma391g00030, Zosma391g00060, Zosma393g00160, Zosma393g00170, Zosma393g00190, Zosma395g00020, Zosma395g00050, Zosma397g00040, Zosma397g00140, Zosma398g00020, Zosma398g00060, Zosma399g00020, Zosma39g00010, Zosma39g00020, Zosma39g00050, Zosma39g00070, Zosma39g00140, Zosma39g00280, Zosma39g00320, Zosma39g00330, Zosma39g00340, Zosma39g00380, Zosma39g00400, Zosma39g00420,
Zosma39g00510, Zosma39g00550, Zosma39g00620, Zosma39g00630, Zosma39g00650, Zosma39g00660, Zosma3g00120, Zosma3g00130, Zosma3g00190, Zosma3g00360, Zosma3g00440, Zosma3g00460, Zosma3g00510, Zosma3g00540, Zosma3g00580, Zosma3g00600, Zosma3g00620, Zosma3g00710, Zosma3g00720, Zosma3g00810, Zosma3g00820, Zosma3g00850, Zosma3g00880, Zosma3g00910, Zosma3g00960,
Zosma3g00970, Zosma3g01100, Zosma3g01180, Zosma3g01190, Zosma3g01210, Zosma3g01250, Zosma3g01290, Zosma3g01320, Zosma3g01330, Zosma3g01450, Zosma3g01480, Zosma3g01530, Zosma3g01580, Zosma3g01660, Zosma3g01670, Zosma3g01680, Zosma3g01750, Zosma3g01770, Zosma3g01810, Zosma3g01860, Zosma3g01870, Zosma3g01900, Zosma3g01920, Zosma3g01960, Zosma3g01970,
Zosma3g02030, Zosma3g02040, Zosma3g02090, Zosma400g00040, Zosma401g00070, Zosma401g00080, Zosma401g00090, Zosma401g00150, Zosma401g00210, Zosma407g00010, Zosma408g00060, Zosma408g00070, Zosma408g00090, Zosma408g00140, Zosma408g00150, Zosma408g00190, Zosma409g00070, Zosma409g00100, Zosma40g00080, Zosma40g00090, Zosma40g00120, Zosma40g00180, Zosma40g00320, Zosma40g00340, Zosma40g00360,
Zosma40g00370, Zosma40g00380, Zosma40g00510, Zosma40g00550, Zosma40g00570, Zosma40g00600, Zosma40g00610, Zosma40g00640, Zosma40g00660, Zosma40g00670, Zosma413g00020, Zosma413g00060, Zosma415g00010, Zosma415g00070, Zosma415g00130, Zosma415g00140, Zosma418g00060, Zosma418g00070, Zosma418g00160, Zosma418g00170, Zosma419g00020, Zosma41g00070, Zosma41g00110, Zosma41g00130, Zosma41g00180,
Zosma41g00200, Zosma41g00280, Zosma41g00290, Zosma41g00330, Zosma41g00340, Zosma41g00350, Zosma41g00380, Zosma41g00390, Zosma41g00450, Zosma41g00460, Zosma41g00580, Zosma41g00680, Zosma41g00710, Zosma41g00770, Zosma41g00820, Zosma41g00830, Zosma41g00910, Zosma41g00920, Zosma41g01020, Zosma41g01030, Zosma41g01060, Zosma41g01230, Zosma41g01250, Zosma41g01270, Zosma41g01380,
Zosma41g01410, Zosma41g01420, Zosma422g00020, Zosma425g00010, Zosma425g00040, Zosma425g00050, Zosma425g00080, Zosma425g00100, Zosma425g00130, Zosma425g00170, Zosma425g00190, Zosma425g00200, Zosma425g00210, Zosma426g00020, Zosma427g00010, Zosma427g00020, Zosma427g00150, Zosma427g00160, Zosma42g00040, Zosma42g00050, Zosma42g00060, Zosma42g00240, Zosma42g00310, Zosma42g00350, Zosma42g00400,
Zosma42g00590, Zosma42g00600, Zosma42g00630, Zosma42g00690, Zosma42g00700, Zosma42g00710, Zosma42g00760, Zosma42g00860, Zosma42g00890, Zosma42g00900, Zosma42g00950, Zosma42g01020, Zosma42g01120, Zosma42g01140, Zosma42g01160, Zosma42g01170, Zosma42g01200, Zosma42g01280, Zosma430g00040, Zosma431g00050, Zosma436g00040, Zosma438g00020, Zosma438g00030, Zosma439g00010, Zosma439g00020,
Zosma43g00070, Zosma43g00150, Zosma43g00250, Zosma43g00300, Zosma43g00390, Zosma43g00400, Zosma43g00410, Zosma43g00420, Zosma43g00480, Zosma43g00520, Zosma43g00580, Zosma43g00590, Zosma43g00630, Zosma43g00640, Zosma43g00690, Zosma43g00740, Zosma43g00770, Zosma43g00790, Zosma43g00890, Zosma43g00900, Zosma440g00030, Zosma440g00040, Zosma440g00100, Zosma440g00120, Zosma4419g00010,
Zosma441g00010, Zosma442g00030, Zosma446g00070, Zosma44g00020, Zosma44g00140, Zosma44g00200, Zosma44g00230, Zosma44g00250, Zosma44g00310, Zosma44g00320, Zosma44g00340, Zosma44g00360, Zosma44g00440, Zosma44g00590, Zosma44g00610, Zosma44g00620, Zosma44g00650, Zosma44g00750, Zosma44g00810, Zosma44g00850, Zosma44g00860, Zosma44g00930, Zosma44g00950, Zosma44g00970, Zosma44g00980,
Zosma44g01020, Zosma44g01060, Zosma44g01110, Zosma44g01180, Zosma44g01190, Zosma44g01200, Zosma44g01240, Zosma44g01300, Zosma44g01310, Zosma44g01380, Zosma44g01450, Zosma44g01460, Zosma44g01480, Zosma44g01580, Zosma44g01610, Zosma450g00030, Zosma450g00040, Zosma450g00070, Zosma452g00030, Zosma452g00040, Zosma452g00080, Zosma452g00110, Zosma452g00120, Zosma452g00190, Zosma456g00040,
Zosma456g00060, Zosma45g00020, Zosma45g00160, Zosma45g00290, Zosma45g00310, Zosma45g00390, Zosma45g00640, Zosma45g00650, Zosma45g00740, Zosma45g00760, Zosma45g00810, Zosma462g00030, Zosma462g00050, Zosma462g00090, Zosma465g00010, Zosma467g00010, Zosma467g00050, Zosma467g00060, Zosma467g00070, Zosma468g00010, Zosma468g00020, Zosma46g00100, Zosma46g00180, Zosma46g00280, Zosma46g00290,
Zosma46g00310, Zosma46g00400, Zosma46g00540, Zosma46g00560, Zosma46g00570, Zosma46g00590, Zosma46g00710, Zosma46g00730, Zosma470g00010, Zosma474g00020, Zosma474g00060, Zosma474g00070, Zosma474g00080, Zosma476g00020, Zosma477g00020, Zosma477g00050, Zosma47g00050, Zosma47g00060, Zosma47g00070, Zosma47g00140, Zosma47g00220, Zosma47g00230, Zosma47g00240, Zosma47g00250, Zosma47g00370,
Zosma47g00430, Zosma47g00500, Zosma47g00510, Zosma47g00570, Zosma47g00640, Zosma482g00010, Zosma486g00010, Zosma486g00020, Zosma486g00050, Zosma486g00150, Zosma486g00170, Zosma486g00190, Zosma487g00040, Zosma487g00090, Zosma48g00010, Zosma48g00070, Zosma48g00120, Zosma48g00130, Zosma48g00180, Zosma48g00190, Zosma48g00250, Zosma48g00290, Zosma48g00300, Zosma48g00370, Zosma48g00570,
Zosma48g00590, Zosma48g00600, Zosma48g00750, Zosma48g00780, Zosma48g00790, Zosma48g00870, Zosma490g00010, Zosma493g00020, Zosma499g00010, Zosma49g00020, Zosma49g00080, Zosma49g00180, Zosma49g00270, Zosma49g00320, Zosma49g00330, Zosma49g00340, Zosma49g00410, Zosma49g00460, Zosma49g00500, Zosma49g00610, Zosma49g00620, Zosma49g00640, Zosma49g00660, Zosma49g00680, Zosma49g00750,
Zosma49g00790, Zosma49g00860, Zosma49g00940, Zosma49g01020, Zosma49g01130, Zosma4g00100, Zosma4g00120, Zosma4g00130, Zosma4g00160, Zosma4g00270, Zosma4g00340, Zosma4g00350, Zosma4g00360, Zosma4g00370, Zosma4g00400, Zosma4g00410, Zosma4g00460, Zosma4g00470, Zosma4g00520, Zosma4g00560, Zosma4g00600, Zosma4g00660, Zosma4g00680, Zosma4g00690, Zosma4g00730,
Zosma4g00750, Zosma4g00820, Zosma4g00890, Zosma4g00930, Zosma4g00940, Zosma4g01000, Zosma4g01020, Zosma4g01080, Zosma4g01150, Zosma4g01240, Zosma4g01250, Zosma4g01270, Zosma4g01280, Zosma4g01290, Zosma4g01300, Zosma4g01350, Zosma4g01370, Zosma4g01380, Zosma4g01400, Zosma4g01410, Zosma4g01420, Zosma4g01550, Zosma4g01560, Zosma4g01680, Zosma4g01700,
Zosma4g01720, Zosma4g01750, Zosma4g01760, Zosma4g01820, Zosma4g01830, Zosma4g01870, Zosma4g01880, Zosma4g01970, Zosma4g01980, Zosma4g02060, Zosma4g02090, Zosma4g02100, Zosma4g02170, Zosma506g00030, Zosma508g00020, Zosma509g00010, Zosma50g00060, Zosma50g00070, Zosma50g00130, Zosma50g00140, Zosma50g00190, Zosma50g00210, Zosma50g00280, Zosma50g00310, Zosma50g00320,
Zosma50g00330, Zosma50g00430, Zosma50g00470, Zosma50g00490, Zosma50g00510, Zosma50g00750, Zosma50g00890, Zosma50g00970, Zosma513g00060, Zosma517g00010, Zosma51g00020, Zosma51g00030, Zosma51g00090, Zosma51g00410, Zosma522g00040, Zosma522g00050, Zosma522g00060, Zosma524g00030, Zosma528g00020, Zosma52g00030, Zosma52g00180, Zosma52g00190, Zosma52g00200, Zosma52g00250, Zosma52g00270,
Zosma52g00340, Zosma52g00350, Zosma52g00400, Zosma52g00410, Zosma52g00460, Zosma52g00570, Zosma52g00580, Zosma52g00630, Zosma52g00710, Zosma52g00730, Zosma52g00740, Zosma52g00780, Zosma52g00890, Zosma52g00930, Zosma52g00940, Zosma52g00980, Zosma52g01010, Zosma52g01050, Zosma52g01070, Zosma52g01130, Zosma52g01190, Zosma52g01200, Zosma52g01300, Zosma52g01310, Zosma52g01380,
Zosma52g01390, Zosma531g00060, Zosma532g00010, Zosma532g00020, Zosma534g00010, Zosma537g00050, Zosma538g00040, Zosma538g00090, Zosma53g00030, Zosma53g00040, Zosma53g00050, Zosma53g00100, Zosma53g00170, Zosma53g00470, Zosma53g00490, Zosma53g00500, Zosma53g00510, Zosma53g00550, Zosma53g00570, Zosma53g00580, Zosma53g00610, Zosma53g00690, Zosma53g00700, Zosma53g00730, Zosma53g00740,
Zosma53g00750, Zosma53g00790, Zosma53g00800, Zosma53g00810, Zosma53g00900, Zosma53g00980, Zosma53g01050, Zosma53g01060, Zosma545g00060, Zosma545g00070, Zosma547g00020, Zosma548g00040, Zosma548g00060, Zosma548g00070, Zosma548g00080, Zosma54g00020, Zosma54g00060, Zosma54g00080, Zosma54g00150, Zosma54g00290, Zosma54g00420, Zosma54g00440, Zosma54g00460, Zosma54g00470, Zosma54g00490,
Zosma54g00600, Zosma54g00670, Zosma54g00720, Zosma54g00840, Zosma54g00850, Zosma54g00870, Zosma54g00880, Zosma54g00910, Zosma54g00930, Zosma54g00940, Zosma54g00990, Zosma54g01020, Zosma54g01040, Zosma54g01080, Zosma54g01130, Zosma54g01140, Zosma54g01150, Zosma54g01210, Zosma558g00070, Zosma558g00080, Zosma55g00020, Zosma55g00170, Zosma55g00280, Zosma55g00290, Zosma55g00360,
Zosma55g00370, Zosma55g00410, Zosma55g00420, Zosma55g00430, Zosma55g00510, Zosma55g00540, Zosma55g00570, Zosma55g00740, Zosma562g00030, Zosma563g00030, Zosma56g00020, Zosma56g00070, Zosma56g00230, Zosma56g00260, Zosma56g00290, Zosma56g00500, Zosma56g00520, Zosma56g00620, Zosma56g00640, Zosma56g00660, Zosma56g00680, Zosma56g00690, Zosma56g00700, Zosma56g00710, Zosma56g00730,
Zosma56g00740, Zosma56g00750, Zosma56g00780, Zosma56g00790, Zosma56g00840, Zosma56g00870, Zosma56g00930, Zosma56g00970, Zosma56g00980, Zosma56g00990, Zosma56g01030, Zosma56g01040, Zosma56g01080, Zosma56g01130, Zosma56g01140, Zosma56g01190, Zosma56g01200, Zosma56g01230, Zosma56g01370, Zosma56g01450, Zosma56g01480, Zosma56g01550, Zosma5708g00010, Zosma573g00020, Zosma573g00040,
Zosma573g00050, Zosma573g00070, Zosma573g00090, Zosma575g00050, Zosma57g00100, Zosma57g00160, Zosma57g00170, Zosma57g00400, Zosma57g00490, Zosma57g00500, Zosma584g00040, Zosma586g00020, Zosma589g00010, Zosma58g00040, Zosma58g00070, Zosma58g00080, Zosma58g00090, Zosma58g00130, Zosma58g00140, Zosma58g00250, Zosma58g00260, Zosma58g00400, Zosma58g00450, Zosma58g00460, Zosma58g00530,
Zosma58g00540, Zosma58g00650, Zosma58g00670, Zosma58g00720, Zosma58g00730, Zosma58g00750, Zosma58g00790, Zosma58g00810, Zosma58g00970, Zosma58g00980, Zosma593g00040, Zosma59g00080, Zosma59g00090, Zosma59g00150, Zosma59g00190, Zosma59g00260, Zosma59g00280, Zosma59g00320, Zosma59g00430, Zosma59g00440, Zosma59g00450, Zosma59g00490, Zosma59g00500, Zosma59g00530, Zosma59g00550,
Zosma59g00580, Zosma59g00720, Zosma59g00830, Zosma5g00010, Zosma5g00040, Zosma5g00090, Zosma5g00110, Zosma5g00210, Zosma5g00270, Zosma5g00310, Zosma5g00330, Zosma5g00340, Zosma5g00350, Zosma5g00360, Zosma5g00490, Zosma5g00720, Zosma5g00760, Zosma5g00770, Zosma5g00810, Zosma5g00920, Zosma5g00970, Zosma5g01020, Zosma5g01050, Zosma5g01060, Zosma5g01170,
Zosma5g01210, Zosma5g01490, Zosma5g01520, Zosma5g01550, Zosma5g01560, Zosma5g01570, Zosma5g01580, Zosma5g01640, Zosma5g01700, Zosma5g01710, Zosma5g01770, Zosma5g01800, Zosma5g01890, Zosma5g01900, Zosma5g01910, Zosma5g01930, Zosma5g01940, Zosma5g01970, Zosma5g02030, Zosma5g02140, Zosma5g02150, Zosma5g02160, Zosma5g02190, Zosma5g02200, Zosma5g02290,
Zosma5g02300, Zosma5g02310, Zosma5g02350, Zosma5g02380, Zosma5g02440, Zosma5g02480, Zosma5g02540, Zosma5g02570, Zosma5g02610, Zosma5g02620, Zosma5g02640, Zosma5g02650, Zosma5g02800, Zosma5g02900, Zosma5g02910, Zosma5g02930, Zosma5g02960, Zosma5g02980, Zosma5g03030, Zosma605g00040, Zosma607g00030, Zosma60g00020, Zosma60g00160, Zosma60g00220, Zosma60g00230,
Zosma60g00330, Zosma60g00340, Zosma60g00350, Zosma60g00380, Zosma60g00400, Zosma60g00470, Zosma60g00490, Zosma60g00540, Zosma60g00580, Zosma60g00610, Zosma60g00620, Zosma61g00020, Zosma61g00050, Zosma61g00070, Zosma61g00270, Zosma623g00040, Zosma623g00050, Zosma62g00030, Zosma62g00040, Zosma62g00060, Zosma62g00070, Zosma62g00090, Zosma62g00200, Zosma62g00270, Zosma63g00030,
Zosma63g00060, Zosma63g00130, Zosma63g00140, Zosma63g00150, Zosma63g00170, Zosma63g00180, Zosma63g00200, Zosma63g00220, Zosma63g00250, Zosma63g00270, Zosma63g00340, Zosma63g00430, Zosma63g00450, Zosma63g00610, Zosma63g00650, Zosma63g00660, Zosma63g00690, Zosma643g00020, Zosma643g00030, Zosma643g00040, Zosma64g00020, Zosma64g00040, Zosma64g00120, Zosma64g00170, Zosma64g00200,
Zosma64g00210, Zosma64g00340, Zosma64g00350, Zosma64g00380, Zosma64g00390, Zosma64g00400, Zosma64g00480, Zosma64g00490, Zosma64g00660, Zosma64g00720, Zosma64g00740, Zosma64g00900, Zosma650g00010, Zosma65g00030, Zosma65g00220, Zosma65g00230, Zosma65g00250, Zosma65g00260, Zosma65g00300, Zosma65g00310, Zosma65g00340, Zosma65g00350, Zosma65g00360, Zosma65g00450, Zosma65g00480,
Zosma65g00520, Zosma65g00620, Zosma65g00630, Zosma65g00690, Zosma65g00740, Zosma65g00750, Zosma65g00770, Zosma65g00800, Zosma65g00840, Zosma65g00870, Zosma65g00920, Zosma65g00950, Zosma65g00960, Zosma65g00990, Zosma65g01050, Zosma65g01100, Zosma65g01120, Zosma66g00090, Zosma66g00150, Zosma66g00160, Zosma66g00220, Zosma66g00230, Zosma66g00270, Zosma66g00280, Zosma66g00370,
Zosma66g00390, Zosma66g00490, Zosma66g00510, Zosma66g00610, Zosma66g00730, Zosma678g00010, Zosma678g00020, Zosma678g00030, Zosma67g00030, Zosma67g00170, Zosma67g00250, Zosma67g00340, Zosma67g00400, Zosma67g00460, Zosma67g00540, Zosma67g00550, Zosma67g00600, Zosma68g00040, Zosma68g00150, Zosma68g00190, Zosma68g00240, Zosma68g00270, Zosma68g00330, Zosma68g00550, Zosma68g00560,
Zosma68g00590, Zosma68g00660, Zosma68g00670, Zosma68g00700, Zosma68g00750, Zosma68g00820, Zosma68g00860, Zosma691g00020, Zosma691g00030, Zosma699g00020, Zosma699g00030, Zosma69g00040, Zosma69g00050, Zosma69g00060, Zosma69g00070, Zosma69g00080, Zosma69g00130, Zosma69g00150, Zosma69g00160, Zosma69g00190, Zosma69g00280, Zosma69g00370, Zosma69g00380, Zosma69g00390, Zosma69g00400,
Zosma69g00410, Zosma69g00420, Zosma69g00450, Zosma69g00460, Zosma69g00520, Zosma69g00540, Zosma69g00600, Zosma69g00610, Zosma69g00630, Zosma69g00730, Zosma69g00800, Zosma69g00840, Zosma69g00850, Zosma69g00960, Zosma69g01000, Zosma69g01010, Zosma6g00020, Zosma6g00080, Zosma6g00110, Zosma6g00120, Zosma6g00270, Zosma6g00390, Zosma6g00520, Zosma6g00590, Zosma6g00600,
Zosma6g00610, Zosma6g00620, Zosma6g00640, Zosma6g00660, Zosma6g00670, Zosma6g00680, Zosma6g00800, Zosma6g00810, Zosma6g00830, Zosma6g01110, Zosma6g01140, Zosma6g01160, Zosma6g01170, Zosma6g01280, Zosma6g01360, Zosma6g01370, Zosma6g01380, Zosma6g01460, Zosma6g01610, Zosma6g01660, Zosma6g01700, Zosma6g01740, Zosma6g01770, Zosma6g01800, Zosma6g01830,
Zosma6g01840, Zosma6g01870, Zosma6g01900, Zosma6g01940, Zosma6g02280, Zosma6g02310, Zosma6g02320, Zosma70g00070, Zosma70g00080, Zosma70g00120, Zosma70g00240, Zosma70g00260, Zosma70g00320, Zosma70g00380, Zosma70g00400, Zosma70g00410, Zosma70g00420, Zosma70g00470, Zosma70g00620, Zosma70g00660, Zosma70g00670, Zosma70g00680, Zosma70g00720, Zosma70g00820, Zosma71g00020,
Zosma71g00040, Zosma71g00170, Zosma71g00390, Zosma71g00440, Zosma71g00470, Zosma71g00500, Zosma721g00010, Zosma721g00040, Zosma721g00050, Zosma722g00010, Zosma72g00050, Zosma72g00070, Zosma72g00110, Zosma72g00170, Zosma72g00210, Zosma72g00240, Zosma72g00250, Zosma72g00390, Zosma72g00460, Zosma72g00530, Zosma72g00540, Zosma72g00560, Zosma72g00630, Zosma72g00640, Zosma72g00690,
Zosma72g00700, Zosma72g00750, Zosma72g00800, Zosma730g00010, Zosma730g00030, Zosma730g00040, Zosma73g00030, Zosma74g00120, Zosma74g00240, Zosma74g00250, Zosma74g00270, Zosma74g00310, Zosma74g00340, Zosma74g00370, Zosma74g00390, Zosma74g00410, Zosma74g00450, Zosma74g00470, Zosma74g00550, Zosma74g00700, Zosma74g00810, Zosma74g00820, Zosma74g00860, Zosma74g00890, Zosma74g00910,
Zosma74g00920, Zosma74g01100, Zosma74g01110, Zosma74g01120, Zosma74g01130, Zosma74g01170, Zosma74g01220, Zosma753g00010, Zosma75g00050, Zosma75g00070, Zosma75g00100, Zosma75g00110, Zosma75g00120, Zosma75g00140, Zosma75g00290, Zosma75g00370, Zosma75g00380, Zosma75g00390, Zosma75g00450, Zosma75g00460, Zosma75g00520, Zosma75g00540, Zosma75g00550, Zosma75g00590, Zosma75g00720,
Zosma75g00840, Zosma767g00020, Zosma76g00070, Zosma76g00080, Zosma76g00130, Zosma76g00150, Zosma76g00280, Zosma76g00330, Zosma76g00340, Zosma76g00460, Zosma76g00500, Zosma76g00510, Zosma76g00590, Zosma76g00610, Zosma76g00690, Zosma76g00710, Zosma76g00750, Zosma76g00760, Zosma76g00830, Zosma76g00960, Zosma76g01060, Zosma77g00010, Zosma77g00110, Zosma77g00170, Zosma77g00190,
Zosma77g00260, Zosma77g00270, Zosma77g00400, Zosma77g00450, Zosma77g00490, Zosma77g00520, Zosma77g00620, Zosma77g00630, Zosma77g00650, Zosma77g00750, Zosma77g00780, Zosma77g00830, Zosma77g00880, Zosma77g00900, Zosma77g00940, Zosma77g00950, Zosma77g00960, Zosma77g01000, Zosma784g00020, Zosma78g00060, Zosma78g00080, Zosma78g00090, Zosma78g00120, Zosma78g00130, Zosma78g00200,
Zosma78g00210, Zosma78g00280, Zosma78g00290, Zosma78g00310, Zosma78g00390, Zosma78g00420, Zosma78g00570, Zosma78g00660, Zosma78g00670, Zosma78g00680, Zosma78g00710, Zosma78g00720, Zosma78g00790, Zosma78g00800, Zosma78g00830, Zosma78g00840, Zosma78g00850, Zosma78g00870, Zosma78g00920, Zosma78g00940, Zosma78g00980, Zosma79g00110, Zosma79g00150, Zosma79g00160, Zosma79g00320,
Zosma79g00350, Zosma79g00360, Zosma79g00480, Zosma79g00500, Zosma79g00530, Zosma79g00570, Zosma79g00580, Zosma79g00680, Zosma79g00700, Zosma7g00120, Zosma7g00190, Zosma7g00250, Zosma7g00280, Zosma7g00290, Zosma7g00360, Zosma7g00380, Zosma7g00400, Zosma7g00410, Zosma7g00420, Zosma7g00450, Zosma7g00490, Zosma7g00500, Zosma7g00820, Zosma7g00850, Zosma7g00890,
Zosma7g00920, Zosma7g01050, Zosma7g01090, Zosma7g01100, Zosma7g01210, Zosma7g01230, Zosma7g01360, Zosma7g01380, Zosma7g01390, Zosma7g01450, Zosma7g01460, Zosma7g01470, Zosma7g01480, Zosma7g01510, Zosma7g01520, Zosma7g01530, Zosma7g01560, Zosma7g01600, Zosma7g01830, Zosma7g01850, Zosma7g01870, Zosma80g00040, Zosma80g00060, Zosma80g00070, Zosma80g00080,
Zosma80g00150, Zosma80g00170, Zosma80g00190, Zosma80g00270, Zosma80g00390, Zosma8124g00010, Zosma81g00050, Zosma81g00080, Zosma81g00110, Zosma81g00130, Zosma81g00140, Zosma81g00180, Zosma81g00210, Zosma81g00220, Zosma81g00240, Zosma81g00290, Zosma81g00320, Zosma81g00350, Zosma81g00390, Zosma81g00400, Zosma81g00410, Zosma81g00430, Zosma81g00440, Zosma81g00510, Zosma81g00540,
Zosma81g00560, Zosma81g00660, Zosma81g00680, Zosma81g00750, Zosma81g00790, Zosma81g00800, Zosma81g00830, Zosma81g00890, Zosma81g00900, Zosma81g00930, Zosma81g00940, Zosma81g01020, Zosma81g01030, Zosma81g01040, Zosma81g01060, Zosma81g01070, Zosma81g01200, Zosma81g01230, Zosma81g01250, Zosma8216g00010, Zosma82g00080, Zosma82g00210, Zosma82g00220, Zosma82g00300, Zosma82g00330,
Zosma82g00340, Zosma82g00390, Zosma82g00400, Zosma82g00420, Zosma82g00480, Zosma82g00510, Zosma82g00520, Zosma82g00590, Zosma82g00630, Zosma82g00700, Zosma82g00710, Zosma82g00770, Zosma82g00780, Zosma82g00820, Zosma82g00840, Zosma82g00850, Zosma82g00860, Zosma82g00880, Zosma82g00960, Zosma83g00020, Zosma83g00040, Zosma83g00340, Zosma83g00410, Zosma83g00600, Zosma84g00020,
Zosma84g00030, Zosma84g00080, Zosma84g00200, Zosma84g00260, Zosma84g00280, Zosma84g00370, Zosma84g00380, Zosma84g00470, Zosma84g00520, Zosma85g00150, Zosma85g00160, Zosma85g00200, Zosma85g00220, Zosma85g00230, Zosma85g00260, Zosma85g00270, Zosma85g00330, Zosma85g00380, Zosma85g00390, Zosma85g00510, Zosma85g00550, Zosma85g00560, Zosma85g00570, Zosma85g00590, Zosma85g00610,
Zosma85g00620, Zosma85g00660, Zosma85g00740, Zosma85g00780, Zosma85g00790, Zosma85g00890, Zosma85g00910, Zosma85g00940, Zosma85g00970, Zosma85g01000, Zosma85g01060, Zosma85g01080, Zosma85g01110, Zosma85g01120, Zosma85g01160, Zosma85g01200, Zosma85g01220, Zosma85g01250, Zosma85g01300, Zosma860g00020, Zosma86g00040, Zosma86g00050, Zosma86g00060, Zosma86g00120, Zosma86g00160,
Zosma86g00200, Zosma86g00210, Zosma86g00290, Zosma86g00310, Zosma86g00320, Zosma86g00360, Zosma86g00370, Zosma86g00380, Zosma86g00420, Zosma86g00510, Zosma86g00520, Zosma86g00540, Zosma86g00650, Zosma86g00700, Zosma873g00010, Zosma87g00060, Zosma87g00080, Zosma87g00240, Zosma87g00270, Zosma87g00350, Zosma87g00380, Zosma87g00410, Zosma87g00510, Zosma87g00530, Zosma87g00560,
Zosma87g00580, Zosma87g00600, Zosma87g00610, Zosma87g00670, Zosma87g00680, Zosma87g00710, Zosma87g00720, Zosma87g00730, Zosma87g00820, Zosma87g00850, Zosma87g00880, Zosma87g00930, Zosma87g00940, Zosma87g00970, Zosma87g01090, Zosma88g00020, Zosma88g00070, Zosma88g00100, Zosma88g00190, Zosma88g00220, Zosma88g00370, Zosma88g00400, Zosma88g00700, Zosma88g00730, Zosma89g00030,
Zosma89g00040, Zosma89g00080, Zosma89g00090, Zosma89g00220, Zosma89g00250, Zosma89g00270, Zosma89g00280, Zosma89g00310, Zosma89g00320, Zosma89g00350, Zosma89g00360, Zosma89g00410, Zosma89g00470, Zosma89g00520, Zosma89g00540, Zosma89g00680, Zosma89g00720, Zosma89g00750, Zosma89g00790, Zosma89g00810, Zosma89g00840, Zosma89g00900, Zosma89g00930, Zosma89g00990, Zosma89g01110,
Zosma89g01310, Zosma8g00040, Zosma8g00070, Zosma8g00080, Zosma8g00300, Zosma8g00310, Zosma8g00360, Zosma8g00420, Zosma8g00670, Zosma8g00680, Zosma8g00790, Zosma8g00830, Zosma8g00890, Zosma8g00980, Zosma8g01050, Zosma8g01260, Zosma8g01300, Zosma8g01310, Zosma8g01320, Zosma8g01350, Zosma8g01440, Zosma8g01470, Zosma8g01550, Zosma8g01570, Zosma8g01770,
Zosma8g01780, Zosma8g01850, Zosma8g01980, Zosma8g01990, Zosma900g00010, Zosma90g00210, Zosma90g00250, Zosma90g00280, Zosma91g00040, Zosma91g00050, Zosma91g00080, Zosma91g00090, Zosma91g00140, Zosma91g00200, Zosma91g00260, Zosma91g00270, Zosma91g00330, Zosma91g00400, Zosma91g00500, Zosma91g00560, Zosma91g00620, Zosma91g00630, Zosma91g00660, Zosma91g00700, Zosma91g00810,
Zosma91g00860, Zosma91g00900, Zosma91g00910, Zosma920g00020, Zosma92g00010, Zosma92g00160, Zosma92g00250, Zosma92g00310, Zosma92g00380, Zosma92g00430, Zosma92g00490, Zosma92g00510, Zosma92g00520, Zosma92g00530, Zosma92g00680, Zosma92g00690, Zosma92g00810, Zosma92g00870, Zosma92g00910, Zosma92g00920, Zosma93g00120, Zosma93g00150, Zosma93g00160, Zosma93g00200, Zosma93g00210,
Zosma93g00220, Zosma93g00240, Zosma93g00280, Zosma93g00300, Zosma93g00310, Zosma93g00330, Zosma93g00340, Zosma93g00410, Zosma93g00480, Zosma93g00500, Zosma93g00510, Zosma93g00560, Zosma93g00700, Zosma93g00710, Zosma93g00730, Zosma93g00800, Zosma93g00870, Zosma93g00880, Zosma93g00910, Zosma93g01020, Zosma94g00030, Zosma94g00170, Zosma94g00260, Zosma94g00270, Zosma94g00490,
Zosma94g00560, Zosma94g00570, Zosma95g00030, Zosma95g00070, Zosma95g00180, Zosma95g00200, Zosma95g00210, Zosma95g00220, Zosma95g00310, Zosma95g00330, Zosma95g00390, Zosma95g00440, Zosma95g00450, Zosma95g00490, Zosma95g00500, Zosma95g00510, Zosma95g00640, Zosma96g00140, Zosma96g00250, Zosma96g00270, Zosma96g00350, Zosma96g00500, Zosma96g00510, Zosma96g00530, Zosma96g00570,
Zosma96g00580, Zosma96g00590, Zosma96g00670, Zosma96g00690, Zosma96g00700, Zosma96g00720, Zosma96g00730, Zosma97g00020, Zosma97g00100, Zosma97g00150, Zosma97g00270, Zosma97g00370, Zosma97g00380, Zosma97g00440, Zosma97g00450, Zosma97g00500, Zosma97g00530, Zosma97g00580, Zosma97g00590, Zosma97g00720, Zosma97g00740, Zosma97g00750, Zosma97g00800, Zosma97g00810, Zosma97g00860,
Zosma97g00890, Zosma97g00930, Zosma983g00010, Zosma98g00040, Zosma98g00080, Zosma98g00090, Zosma98g00170, Zosma98g00180, Zosma98g00200, Zosma98g00210, Zosma98g00270, Zosma98g00290, Zosma98g00370, Zosma98g00380, Zosma98g00390, Zosma98g00450, Zosma98g00520, Zosma98g00530, Zosma9953g00010, Zosma9953g00020, Zosma9971g00010, Zosma99g00020, Zosma99g00030, Zosma99g00200, Zosma99g00250,
Zosma99g00260, Zosma99g00270, Zosma99g00350, Zosma99g00540, Zosma99g00590, Zosma99g00650, Zosma99g00680, Zosma99g00710, Zosma99g00760, Zosma99g00790, Zosma99g00960, Zosma99g00990, Zosma99g01020, Zosma9g00090, Zosma9g00100, Zosma9g00110, Zosma9g00150, Zosma9g00190, Zosma9g00210, Zosma9g00220, Zosma9g00310, Zosma9g00390, Zosma9g00450, Zosma9g00570, Zosma9g00630,
Zosma9g00970, Zosma9g01050, Zosma9g01060, Zosma9g01190, Zosma9g01220, Zosma9g01240, Zosma9g01250, Zosma9g01330, Zosma9g01340, Zosma9g01350, Zosma9g01360, Zosma9g01380, Zosma9g01420, Zosma9g01430, Zosma9g01640, Zosma9g01680

Regulon: Zosma161g00060 targets
